Protein modification > glycosylation > N-linked glycosylation > dolichol-phosphate-linked oligosaccharide precursor assembly > beta-1,4-mannosyl-transferase (ALG1)
Utricularia gibba, MapMan bin assignment (PLAZA 5.0)

Identifier: 18.1.1.4.3
Parent bin: Protein modification > glycosylation > N-linked glycosylation > dolichol-phosphate-linked oligosaccharide precursor assembly

Genes assigned to this bin (1):
- unitig_62.g23080
